DTDP-L-rhamnose biosynthesis in Stieleria varia

Class: Carbohydrate biosynthesis. Proteins placed by automatic annotation (unreviewed entries).

Member: dTDP-4-dehydrorhamnose reductase (EC 1.1.1.133). Genes: rmlD (Pla52n_25850, A0A5C6AX76)
  dTDP-beta-L-rhamnose + NADP(+) = dTDP-4-dehydro-beta-L-rhamnose + NADPH + H(+) [RHEA:21796]
